Path2Models BMID000000140699: Reactions with no subsystem (part 1 of 6)
Organism: Micromonospora sp. (strain L5)
809 reactions and 750 genes.

1. Cystathionine L-homocysteine-lyase (deaminating) (MNXR14767_i), EC 4.4.1.8
   H2O + cystathionine <-> homocysteine zwitterion + NH4(+) + pyruvate  (intracellular)
   Genes: ML5_5314

2. MNXR37222_i, EC 2.5.1.61
   4 H(+) + H2O + 4 porphobilinogen(1-) <-> 4 H(+) + 4 NH4(+) + hydroxymethylbilane  (intracellular)
   Genes: MetaCyc_GHVN_2896_MONOMER

3. MNXR32575_i, EC 4.2.1.75
   H2O + uroporphyrinogen III(8-) <-> hydroxymethylbilane  (intracellular)
   Genes: MetaCyc_GHVN_572_MONOMER or MetaCyc_GHVN_2897_MONOMER

4. D-Amino-acid:oxygen oxidoreductase (deaminating) (MNXR14787_i), EC 1.4.3.2, 1.4.3.3
   H2O + dioxygen + a D-amino acid <-> NH4(+) + hydrogen peroxide + a 2-oxocarboxylate  (intracellular)
   Genes: MetaCyc_GHVN_2143_MONOMER or MetaCyc_GHVN_2158_MONOMER

5. L-Ornithine:2-oxo-acid aminotransferase (MNXR14790_i), EC 2.6.1.13
   L-ornithinium(1+) + a 2-oxocarboxylate <-> L-glutamic 5-semialdehyde zwitterion + an L-amino acid  (intracellular)
   Genes: MetaCyc_GHVN_3134_MONOMER

6. MNXR61741_i, EC 3.4.11.-, 3.4.11.13, 3.4.11.22, 3.4.11.23
   H2O + protein polypeptide chain <-> an L-amino acid + a peptide  (intracellular)
   Genes: MetaCyc_GHVN_3356_MONOMER

7. MNXR61739_i, EC 3.4.11.1, 3.4.11.14, 3.4.11.16, 3.4.11.9, 3.4.16.5, 3.4.17.1, 3.4.17.18, 3.4.17.19
   H2O + a peptide <-> an L-amino acid + a peptide  (intracellular)
   Genes: MetaCyc_GHVN_3356_MONOMER

8. N-carbamoyl-L-amino acid amidohydrolase (MNXR16285_i), EC 3.5.1.87
   CO(2) + NH4(+) + an L-amino acid <-> N-carbamoyl-L-amino acid + H2O  (intracellular)
   Genes: MetaCyc_GHVN_1448_MONOMER

9. MNXR61958_i, EC 2.3.2.2
   5-L-glutamyl amino acid + a peptide <-> a (5-L-glutamyl)-L-peptide + an L-amino acid  (intracellular)
   Genes: MetaCyc_GHVN_5364_MONOMER

10. MNXR61742_i, EC 3.4.11.15, 3.4.11.20, 3.4.11.21, 3.4.11.3, 3.4.11.6, 3.4.18.1, 3.4.21.-, 3.4.21.1, 3.4.21.10, 3.4.21.100, 3.4.21.102, 3.4.21.103, 3.4.21.106, 3.4.21.107, 3.4.21.108, 3.4.21.109, 3.4.21.112, 3.4.21.117, 3.4.21.118, 3.4.21.12, 3.4.21.19, 3.4.21.2, 3.4.21.20, 3.4.21.25, 3.4.21.26, 3.4.21.3, 3.4.21.34, 3.4.21.35, 3.4.21.36, 3.4.21.37, 3.4.21.39, 3.4.21.4, 3.4.21.48, 3.4.21.49, 3.4.21.50, 3.4.21.53, 3.4.21.57, 3.4.21.59, 3.4.21.61, 3.4.21.62, 3.4.21.63, 3.4.21.64, 3.4.21.65, 3.4.21.66, 3.4.21.67, 3.4.21.70, 3.4.21.71, 3.4.21.76, 3.4.21.78, 3.4.21.79, 3.4.21.80, 3.4.21.81, 3.4.21.82, 3.4.21.90, 3.4.21.91, 3.4.21.92, 3.4.21.93, 3.4.21.94, 3.4.21.96, 3.4.21.97, 3.4.21.99, 3.4.22.1, 3.4.22.10, 3.4.22.15, 3.4.22.16, 3.4.22.2, 3.4.22.25, 3.4.22.27, 3.4.22.3, 3.4.22.30, 3.4.22.31, 3.4.22.32, 3.4.22.33, 3.4.22.34, 3.4.22.35, 3.4.22.37, 3.4.22.38, 3.4.22.39, 3.4.22.41, 3.4.22.42, 3.4.22.43, 3.4.22.44, 3.4.22.46, 3.4.22.47, 3.4.22.48, 3.4.22.50, 3.4.22.51, 3.4.22.52, 3.4.22.6, 3.4.22.67, 3.4.22.7, 3.4.22.8, 3.4.23.1, 3.4.23.12, 3.4.23.16, 3.4.23.18, 3.4.23.19, 3.4.23.2, 3.4.23.20, 3.4.23.21, 3.4.23.22, 3.4.23.23, 3.4.23.24, 3.4.23.25, 3.4.23.26, 3.4.23.28, 3.4.23.29, 3.4.23.3, 3.4.23.30, 3.4.23.31, 3.4.23.32, 3.4.23.34, 3.4.23.40, 3.4.23.41, 3.4.23.42, 3.4.23.44, 3.4.23.47, 3.4.23.49, 3.4.23.5, 3.4.24.1, 3.4.24.11, 3.4.24.12, 3.4.24.15, 3.4.24.17, 3.4.24.18, 3.4.24.20, 3.4.24.21, 3.4.24.22, 3.4.24.23, 3.4.24.24, 3.4.24.25, 3.4.24.26, 3.4.24.27, 3.4.24.28, 3.4.24.29, 3.4.24.30, 3.4.24.31, 3.4.24.33, 3.4.24.34, 3.4.24.35, 3.4.24.36, 3.4.24.37, 3.4.24.38, 3.4.24.39, 3.4.24.40, 3.4.24.41, 3.4.24.42, 3.4.24.43, 3.4.24.44, 3.4.24.45, 3.4.24.46, 3.4.24.47, 3.4.24.48, 3.4.24.49, 3.4.24.50, 3.4.24.51, 3.4.24.52, 3.4.24.53, 3.4.24.54, 3.4.24.6, 3.4.24.60, 3.4.24.61, 3.4.24.62, 3.4.24.63, 3.4.24.65, 3.4.24.66, 3.4.24.67, 3.4.24.69, 3.4.24.72, 3.4.24.73, 3.4.24.74, 3.4.24.78, 3.4.24.81, 3.4.24.83, 3.4.24.85, 3.4.25.1, 5.3.4.1
   protein polypeptide chain <-> a peptide  (intracellular)
   Genes: MetaCyc_GHVN_908_MONOMER or MetaCyc_GHVN_3435_MONOMER or MetaCyc_GHVN_3436_MONOMER or MetaCyc_GHVN_5015_MONOMER or MetaCyc_GHVN_2742_MONOMER

11. MNXR61809_i, EC 3.4.24.57
   H2O + a O-sialoglycoprotein <-> a peptide  (intracellular)
   Genes: MetaCyc_GHVN_543_MONOMER

12. MNXR61770_i, EC 3.4.21.101, 3.4.23.4
   H2O + casein <-> a peptide  (intracellular)
   Genes: MetaCyc_GHVN_4421_MONOMER

13. MNXR61783_i, EC 3.4.21.83, 3.4.24.16, 3.4.24.70
   oligopeptide <-> a peptide  (intracellular)
   Genes: MetaCyc_GHVN_309_MONOMER

14. MNXR61747_i, EC 3.4.11.5
   L-proline + a peptide <-> a L-prolyl peptide + H2O  (intracellular)
   Genes: MetaCyc_GHVN_2187_MONOMER or MetaCyc_GHVN_5247_MONOMER

15. MNXR61786_i, EC 3.4.21.89
   H2O + a peptide with a leader sequence <-> a leader sequence + a peptide  (intracellular)
   Genes: MetaCyc_GHVN_1665_MONOMER or MetaCyc_GHVN_1664_MONOMER

16. MNXR61806_i, EC 3.4.24.32, 3.5.1.28
   H2O + peptidoglycan <-> N-acetylmuramate + a peptide  (intracellular)
   Genes: MetaCyc_GHVN_97_MONOMER or MetaCyc_GHVN_2419_MONOMER or MetaCyc_GHVN_4351_MONOMER or MetaCyc_GHVN_4876_MONOMER or MetaCyc_GHVN_5849_MONOMER

17. MNXR62447_i, EC 3.4.24.84
   a peptide + a protein c-terminal S-farnesyl-L-cysteine <-> a protein S-farnesyl-L-cysteine  (intracellular)
   Genes: MetaCyc_GHVN_3804_MONOMER

18. MNXR61744_i, EC 3.4.11.18
   H2O + a protein with N-terminal methionine <-> L-methionine zwitterion + a peptide  (intracellular)
   Genes: MetaCyc_GHVN_1744_MONOMER or MetaCyc_GHVN_606_MONOMER or MetaCyc_GHVN_5600_MONOMER

19. MNXR57578_i, EC 4.1.99.19
   2 H(+) + 2-iminoacetate + 5'-deoxyadenosine + L-methionine zwitterion + 4-methylphenol + an oxidized electron acceptor <-> S-adenosyl-L-methionine + AH2 + L-tyrosine zwitterion  (intracellular)

20. succinate:acceptor oxidoreductase (MNXR56677_i), EC 1.3.99.1
   AH2 + fumarate(2-) <-> succinate(2-) + an oxidized electron acceptor  (intracellular)
   Genes: ML5_2257 or ML5_2258 or ML5_2259 or ML5_2957 or ML5_2958 or MetaCyc_GHVN_859_MONOMER or MetaCyc_GHVN_2290_MONOMER or MetaCyc_GHVN_2998_MONOMER or MetaCyc_GHVN_4164_MONOMER or MetaCyc_GHVN_2999_MONOMER

21. MNXR58298_i, EC 1.2.99.2
   H2O + carbon monoxide + an oxidized electron acceptor <-> CO(2) + AH2  (intracellular)
   Genes: MetaCyc_GHVN_2051_MONOMER or MetaCyc_GHVN_2055_MONOMER

22. MNXR62396_i, EC 1.97.1.-
   2 H2O + chlorite + an oxidized electron acceptor <-> H(+) + perchlorate + AH2  (intracellular)
   Genes: MetaCyc_GHVN_4515_MONOMER

23. Chlorite:acceptor oxidoreductase (MNXR57803_i), EC 1.97.1.1
   H(+) + H2O + chlorite + an oxidized electron acceptor <-> AH2 + chlorate  (intracellular)

24. MNXR63485_i, EC 1.97.1.3
   AH2 + poly(sulfide) macromolecule <-> poly(sulfide) macromolecule + hydrogen sulfide + an oxidized electron acceptor  (intracellular)
   Genes: MetaCyc_GHVN_5215_MONOMER

25. MNXR37787_i
   H(+) + poly(sulfide) macromolecule <-> elemental sulfur + hydrogen sulfide  (intracellular)

26. MNXR24790_i
   elemental sulfur + glutathione <-> S-sulfanylglutathionate(1-)  (intracellular)

27. MNXR37333_i
   2 H(+) + 2 S-sulfanylglutathionate(1-) <-> bisorganyltrisulfane + hydrogen sulfide  (intracellular)

28. MNXR63990_i, EC 2.8.1.8
   2 5'-deoxyadenosine + 2 L-methionine zwitterion + a [lipoyl-carrier protein] N6-lipoyl-L-lysine <-> 2 S-adenosyl-L-methionine + a [lipoyl-carrier protein] N6-octanoyl-L-lysine + 2 hydrogen sulfide  (intracellular)
   Genes: MetaCyc_GHVN_3741_MONOMER

29. MNXR62756_i, EC 2.3.1.-
   a [glycine-cleavage complex H protein] N6-octanoyl-L-lysine + lipoylprotein <-> a [lipoyl-carrier protein] N6-octanoyl-L-lysine + glycine cleavage system lipoyl carrier  (intracellular)

30. MNXR63877_i
   ATP + octanoate + lipoylprotein <-> diphosphate(3-) + AMP + a [lipoyl-carrier protein] N6-octanoyl-L-lysine  (intracellular)

31. MNXR63989_i, EC 2.3.1.181
   an octanoyl-[acp] + lipoylprotein <-> a [lipoyl-carrier protein] N6-octanoyl-L-lysine + holo-[acyl-carrier protein]  (intracellular)
   Genes: MetaCyc_GHVN_3744_MONOMER

32. MNXR47463_i, EC 2.3.1.41
   CO(2) + an acetoacetyl-[acp] + holo-[acyl-carrier protein] <-> acetyl-[acyl-carrier protein] + a malonyl-[acp]  (intracellular)
   Genes: MetaCyc_GHVN_846_MONOMER or MetaCyc_GHVN_4459_MONOMER or MetaCyc_GHVN_4460_MONOMER or MetaCyc_GHVN_4579_MONOMER or MetaCyc_GHVN_4597_MONOMER or MetaCyc_GHVN_4731_MONOMER or MetaCyc_GHVN_4956_MONOMER or MetaCyc_GHVN_4957_MONOMER or MetaCyc_GHVN_4962_MONOMER or MetaCyc_GHVN_4965_MONOMER or MetaCyc_GHVN_5669_MONOMER or MetaCyc_GHVN_5809_MONOMER or MetaCyc_GHVN_5812_MONOMER or MetaCyc_GHVN_5908_MONOMER or MetaCyc_GHVN_5950_MONOMER or MetaCyc_GHVN_5951_MONOMER or MetaCyc_GHVN_5952_MONOMER or MetaCyc_GHVN_5954_MONOMER or MetaCyc_GHVN_5956_MONOMER or MetaCyc_GHVN_5957_MONOMER or MetaCyc_GHVN_5958_MONOMER or MetaCyc_GHVN_5960_MONOMER or MetaCyc_GHVN_5961_MONOMER or MetaCyc_GHVN_5965_MONOMER

33. MNXR61508_i, EC 2.3.1.41
   CO(2) + a 3-oxoacyl-[acp] + holo-[acyl-carrier protein] <-> a malonyl-[acp] + acyl-[acyl-carrier protein]  (intracellular)
   Genes: MetaCyc_GHVN_846_MONOMER or MetaCyc_GHVN_3635_MONOMER or MetaCyc_GHVN_4459_MONOMER or MetaCyc_GHVN_4460_MONOMER or MetaCyc_GHVN_4579_MONOMER or MetaCyc_GHVN_4597_MONOMER or MetaCyc_GHVN_4731_MONOMER or MetaCyc_GHVN_4956_MONOMER or MetaCyc_GHVN_4957_MONOMER or MetaCyc_GHVN_4962_MONOMER or MetaCyc_GHVN_4965_MONOMER or MetaCyc_GHVN_5669_MONOMER or MetaCyc_GHVN_5809_MONOMER or MetaCyc_GHVN_5812_MONOMER or MetaCyc_GHVN_5908_MONOMER or MetaCyc_GHVN_5950_MONOMER or MetaCyc_GHVN_5951_MONOMER or MetaCyc_GHVN_5952_MONOMER or MetaCyc_GHVN_5954_MONOMER or MetaCyc_GHVN_5956_MONOMER or MetaCyc_GHVN_5957_MONOMER or MetaCyc_GHVN_5958_MONOMER or MetaCyc_GHVN_5960_MONOMER or MetaCyc_GHVN_5961_MONOMER or MetaCyc_GHVN_5965_MONOMER

34. MNXR64038_i, EC 2.3.1.41
   a cis-docos-3-enoyl-[acp] + a malonyl-[acp] <-> a cis-delta5-3-oxo-C24:1-[acp] + CO(2) + holo-[acyl-carrier protein]  (intracellular)

35. MNXR64080_i, EC 1.1.1.100
   H(+) + a cis-delta5-3-oxo-C24:1-[acp] + NADPH <-> a cis-delta5-3-hydroxyC24:1-[acp] + NADP(+)  (intracellular)

36. MNXR21512_i, EC 1.3.1.10
   H(+) + an enoylpimelyl-[acp] methyl ester + NADPH <-> a pimelyl-[acp] methyl ester + NADP(+)  (intracellular)

37. MNXR21513_i, EC 3.1.1.85
   H(+) + a pimelyl-[acp] + methanol <-> a pimelyl-[acp] methyl ester + H2O  (intracellular)

38. MNXR23892_i, EC 1.1.1.100
   H(+) + a 3-oxo-cis-vaccenoyl-[acp] + NADPH <-> a (R)-3-hydroxy-cis-vaccenoyl-[acp] + NADP(+)  (intracellular)
   Genes: MetaCyc_GHVN_4118_MONOMER

39. MNXR23893_i, EC 4.2.1.59
   a (R)-3-hydroxy-cis-vaccenoyl-[acp] <-> a cis-vaccen-2-enoyl-[acp] + H2O  (intracellular)

40. MNXR23894_i
   H(+) + a cis-vaccen-2-enoyl-[acp] + NADPH <-> a cis-vaccenoyl-[acp] + NADP(+)  (intracellular)

41. MNXR37890_i, EC 3.1.2.14
   H(+) + cis-vaccenate + holo-[acyl-carrier protein] <-> a cis-vaccenoyl-[acp] + H2O  (intracellular)
   Genes: MetaCyc_GHVN_4590_MONOMER or MetaCyc_GHVN_5672_MONOMER

42. N,N-dimethylaniline,NADPH:oxygen oxidoreductase(N-oxide-forming) (MNXR7112_i), EC 1.14.13.8
   H2O + N,N-dimethylaniline N-oxide + NADP(+) <-> H(+) + dioxygen + N,N-dimethylaniline + NADPH  (intracellular)
   Genes: MetaCyc_GHVN_5315_MONOMER

43. RXN-13834
   acyl-[acyl-carrier protein] + 2 a reduced flavodoxin + 3 dioxygen <-> a pimelyl-[acp] + an n-alkanal + 2 an oxidized flavodoxin + 3 H2O + H(+)  (intracellular)

44. MNXR37414_i, EC 2.3.1.47
   H(+) + a pimelyl-[acp] + L-alanine zwitterion <-> 8-amino-7-oxononanoic acid zwitterion + CO(2) + holo-[acyl-carrier protein]  (intracellular)
   Genes: MetaCyc_GHVN_1965_MONOMER

45. MNXR64047_i, EC 2.3.1.41
   a cis-delta13-C32:1-[acp] + a malonyl-[acp] <-> a cis-delta15-3-oxo-C34:1-[acp] + CO(2) + holo-[acyl-carrier protein]  (intracellular)

46. MNXR64051_i, EC 1.1.1.100
   H(+) + a cis-delta15-3-oxo-C34:1-[acp] + NADPH <-> a cis-delta15-3-hydroxyC34:1-[acp] + NADP(+)  (intracellular)
   Genes: MetaCyc_GHVN_4118_MONOMER

47. MNXR20965_i, EC 1.1.1.100
   H(+) + a 3-oxo-cis-Δ7-tetradecenoyl-[acp] + NADPH <-> a 3R-hydroxy cis Δ7-tetradecenoyl-[acp] + NADP(+)  (intracellular)
   Genes: MetaCyc_GHVN_4118_MONOMER

48. MNXR20966_i, EC 4.2.1.59
   a 3R-hydroxy cis Δ7-tetradecenoyl-[acp] <-> a trans-Δ3-cis-Δ7-tetradecenoyl-[acp] + H2O  (intracellular)

49. MNXR20967_i, EC 1.3.1.10
   H(+) + a trans-Δ3-cis-Δ7-tetradecenoyl-[acp] + NADPH <-> a cis-Δ7-tetradecenoyl-[acp] + NADP(+)  (intracellular)

50. MNXR37316_i, EC 2.3.1.41
   a 3-oxo-cis-Δ9-hexadecenoyl-[acp] + CO(2) + holo-[acyl-carrier protein] <-> a cis-Δ7-tetradecenoyl-[acp] + a malonyl-[acp]  (intracellular)

51. MNXR64034_i, EC 2.3.1.41
   a cis-delta11-C30:1-[acp] + a malonyl-[acp] <-> a cis-delta13-3-oxo-C32:1-[acp] + CO(2) + holo-[acyl-carrier protein]  (intracellular)

52. MNXR64039_i, EC 1.1.1.100
   H(+) + a cis-delta13-3-oxo-C32:1-[acp] + NADPH <-> a cis-delta13-3-hydroxyC32:1-[acp] + NADP(+)  (intracellular)
   Genes: MetaCyc_GHVN_4118_MONOMER

53. MNXR64091_i, EC 1.1.1.100
   H(+) + a cis,cis-delta19,31-3-oxo-C50:2-[acp] + NADPH <-> a cis,cis-delta19,31-3-hydroxyC50:2-[acp] + NADP(+)  (intracellular)
   Genes: MetaCyc_GHVN_4118_MONOMER

54. MNXR64085_i, EC 1.1.1.100
   H(+) + a cis,cis-delta11,29-3-oxo-C48:2-[acp] + NADPH <-> a cis,cis-delta11,29-3-hydroxy C48:2-[acp] + NADP(+)  (intracellular)
   Genes: MetaCyc_GHVN_4118_MONOMER

55. MNXR64074_i, EC 1.1.1.100
   H(+) + a cis,cis-delta21,39-3-oxo-C58:2-[acp] + NADPH <-> a cis,cis-delta21,39-3-hydroxyC58:2-[acp] + NADP(+)  (intracellular)
   Genes: MetaCyc_GHVN_4118_MONOMER

56. MNXR22425_i, EC 1.14.13.-
   H2O + NADP(+) + erythronolide B <-> H(+) + 6-deoxyerythronolide B + dioxygen + NADPH  (intracellular)

57. MNXR61940_i, EC 2.3.1.94
   12 H(+) + 6 NADPH + propanoyl-CoA + 6 (S)-methylmalonyl-CoA <-> 7 CoA + 6 CO(2) + H2O + 6-deoxyerythronolide B + 6 NADP(+)  (intracellular)
   Genes: MetaCyc_GHVN_4578_MONOMER or MetaCyc_GHVN_5949_MONOMER or MetaCyc_GHVN_5955_MONOMER

58. 3-methyl-2-oxobutanoate:[dihydrolipoyllysine-residue (2-methylpropanoyl)transferase] lipoyllysine 2-oxidoreductase (decarboxylating, acceptor-2-methylpropanoylating) (MNXR48459_i), EC 1.2.4.4
   H(+) + 3-methyl-2-oxobutanoate + Enzyme N6-(lipoyl)lysine <-> CO(2) + [Dihydrolipoyllysine-residue (2-methylpropanoyl)transferase] S-(2-methylpropanoyl)dihydrolipoyllysine  (intracellular)
   Genes: ML5_3598

59. (S)-3-Methyl-2-oxopentanoate:[dihydrolipoyllysine-residue (2-methylpropanoyl)transferase] lipoyllysine 2-oxidoreductase (decarboxylating, acceptor-2-methylpropanoylating) (MNXR48658_i), EC 1.2.4.4
   H(+) + (S)-3-methyl-2-oxovalerate + Enzyme N6-(lipoyl)lysine <-> CO(2) + [Dihydrolipoyllysine-residue (2-methylpropanoyl)transferase] S-(2-methylbutanoyl)dihydrolipoyllysine  (intracellular)
   Genes: ML5_3598

60. 4-methyl-2-oxopentanoate:[dihydrolipoyllysine-residue (2-methylpropanoyl)transferase] lipoyllysine 2-oxidoreductase (decarboxylating, acceptor-2-methylpropanoylating) (MNXR48460_i), EC 1.2.4.4
   H(+) + 4-methyl-2-oxopentanoate + Enzyme N6-(lipoyl)lysine <-> CO(2) + [Dihydrolipoyllysine-residue (2-methylpropanoyl)transferase] S-(3-methylbutanoyl)dihydrolipoyllysine  (intracellular)
   Genes: ML5_3598

61. pyruvate:NAD+ 2-oxidoreductase (CoA-acetylating) (MNXR4132_i), EC 1.2.1.-, 1.2.1.51, 1.2.4.1, 1.8.1.4, 2.3.1.12
   CoA + pyruvate + NAD(+) <-> NADH(2-) + CO(2) + acetyl-CoA(4-)  (intracellular)
   Genes: ML5_0130 or ML5_0131 or ML5_0132 or ML5_1061 or ML5_1527 or ML5_2500 or ML5_3231 or ML5_3232 or ML5_3594 or ML5_3701 or ML5_4912 or ML5_4913 or ML5_4944 or ML5_4945 or ML5_4946 or ML5_5745 or MetaCyc_GHVN_3647_MONOMER

62. Acetyl-CoA:carbon-dioxide ligase (ADP-forming) (MNXR48676_i), EC 6.4.1.2
   acetyl-CoA(4-) + Carboxybiotin-carboxyl-carrier protein <-> malonyl-CoA(5-) + Holo-[carboxylase]  (intracellular)
   Genes: ML5_0058 or ML5_4894 or ML5_4895 or ML5_4896 or ML5_1073

63. biotin-carboxyl-carrier-protein:carbon-dioxide ligase (ADP-forming) (MNXR48675_i), EC 6.3.4.14
   ATP + bicarbonate + Holo-[carboxylase] <-> Carboxybiotin-carboxyl-carrier protein + ADP + phosphate  (intracellular)
   Genes: ML5_0058 or ML5_1073 or ML5_4896 or ML5_4894 or ML5_4895

64. Tetrahydrosarcinapterin + Acetyl-CoA <=> 5-Methyl-H4SPT + CoA + CO (R10219_i), EC 2.3.1.-
   5,6,7,8-tetrahydrosarcinapterin + acetyl-CoA(4-) <-> 5-methyltetrahydrosarcinapterin(4-) + CoA + carbon monoxide(1+)  (intracellular)
   Genes: ML5_2022 or ML5_2023 or ML5_2024

65. 2-amino-4-ketopentanoate thiolase (MNXR9151_i), EC 2.3.1.-
   CoA + 2-amino-4-oxopentanoic acid zwitterion <-> D-alanine zwitterion + acetyl-CoA(4-)  (intracellular)

66. MNXR62627_i, EC 2.3.1.16
   CoA + 3-oxohexanoyl-CoA <-> acetyl-CoA(4-) + butanoyl-CoA  (intracellular)
   Genes: MetaCyc_GHVN_194_MONOMER or MetaCyc_GHVN_1908_MONOMER or MetaCyc_GHVN_2279_MONOMER or MetaCyc_GHVN_6195_MONOMER

67. MNXR22325_i, EC 2.3.1.16
   CoA + 3,22-dioxochol-4-en-24-oyl-CoA <-> acetyl-CoA(4-) + 3-oxo-23,24-bisnorchol-4-en-22-oyl-CoA  (intracellular)
   Genes: MetaCyc_GHVN_194_MONOMER or MetaCyc_GHVN_1908_MONOMER or MetaCyc_GHVN_2279_MONOMER or MetaCyc_GHVN_6195_MONOMER

68. MNXR61995_i, EC 2.3.1.16
   CoA + 3-oxo-fatty acyl-CoA(4-) <-> acetyl-CoA(4-) + a 2,3,4-saturated fatty acyl CoA  (intracellular)
   Genes: MetaCyc_GHVN_194_MONOMER or MetaCyc_GHVN_1908_MONOMER or MetaCyc_GHVN_2279_MONOMER or MetaCyc_GHVN_6195_MONOMER

69. MNXR64197_i, EC 3.1.2.2
   H2O + a 2,3,4-saturated fatty acyl CoA <-> H(+) + CoA + a 2,3,4-saturated fatty acid  (intracellular)

70. MNXR61858_i, EC 6.2.1.3
   diphosphate(3-) + AMP + a 2,3,4-saturated fatty acyl CoA <-> CoA + ATP + a 2,3,4-saturated fatty acid  (intracellular)
   Genes: MetaCyc_GHVN_4380_MONOMER

71. MNXR64144_i, EC 1.2.1.-
   H2O + fatty aldehyde + NAD(+) <-> 2 H(+) + NADH(2-) + a 2,3,4-saturated fatty acid  (intracellular)

72. 2-Propyn-1-al:NAD+ oxidoreductase (MNXR15207_i), EC 1.2.1.3
   H2O + prop-2-ynal + NAD(+) <-> 2 H(+) + NADH(2-) + propynoate  (intracellular)
   Genes: ML5_1222 or ML5_4375

73. 2-Oxoglutarate dehydrogenase complex (MNXR595_i), EC 1.2.1.52, 1.2.4.2, 1.8.1.4, 2.3.1.61
   CoA + 2-oxoglutarate + NAD(+) <-> NADH(2-) + CO(2) + succinyl-CoA(5-)  (intracellular)
   Genes: ML5_0899 or ML5_0900 or ML5_1061 or ML5_3070 or ML5_3700 or ML5_3701

74. 2-oxoglutarate:[dihydrolipoyllysine-residue succinyltransferase]-lipoyllysine 2-oxidoreductase (decarboxylating, acceptor-succinylating) (MNXR48458_i), EC 1.2.4.2
   2 H(+) + 2-oxoglutarate + Enzyme N6-(lipoyl)lysine <-> CO(2) + [Dihydrolipoyllysine-residue succinyltransferase] S-succinyldihydrolipoyllysine  (intracellular)
   Genes: ML5_0899 or ML5_0900 or ML5_1061 or ML5_3070 or ML5_3700 or ML5_3701

75. R09094 (MNXR55423_i)
   H(+) + formate <-> CO(2) + H2  (intracellular)
   Genes: ML5_5155 or ML5_5156 or MetaCyc_GHVN_568_MONOMER

76. RXN-13158.c (MNXR5662_i), EC 1.1.1.85
   NAD(+) + (2R,3S)-3-isopropylmalate(2-) <-> NADH(2-) + CO(2) + 4-methyl-2-oxopentanoate  (intracellular)
   Genes: ML5_1554 or ML5_3221 or MetaCyc_GHVN_1578_MONOMER or MetaCyc_GHVN_3266_MONOMER

77. MNXR61462_i, EC 1.2.2.4
   2 H(+) + 2 ferrocytochrome b-561 + CO(2) <-> 2 ferricytochrome b-561 + H2O + carbon monoxide  (intracellular)
   Genes: MetaCyc_GHVN_2051_MONOMER or MetaCyc_GHVN_2055_MONOMER

78. MNXR57132_i, EC 1.2.7.4
   H(+) + CO(2) + reduced ferredoxin <-> oxidized ferredoxin + H2O + carbon monoxide  (intracellular)
   Genes: MetaCyc_GHVN_2051_MONOMER or MetaCyc_GHVN_2055_MONOMER

79. MNXR61853_i, EC 2.3.1.169
   CoA + a [methyl-Co(III) corrinoid Fe-S protein] + carbon monoxide <-> acetyl-CoA(4-) + a [Co(I) corrinoid Fe-S protein]  (intracellular)

80. MNXR20546_i, EC 2.1.1.258
   5-methyltetrahydrofolate(2-) + a [Co(I) corrinoid Fe-S protein] <-> (6S)-5,6,7,8-tetrahydrofolate + a [methyl-Co(III) corrinoid Fe-S protein]  (intracellular)

81. R09093 (MNXR18591_i)
   (6R)-5,10-methylenetetrahydrofolate + H2O <-> formaldehyde + (6S)-5,6,7,8-tetrahydrofolate  (intracellular)

82. methanol:hydrogen-peroxide oxidoreductase (MNXR4427_i), EC 1.11.1.21, 1.11.1.6, 1.11.1.7
   2 H2O + formaldehyde <-> methanol + hydrogen peroxide  (intracellular)
   Genes: ML5_2151 or ML5_4699

83. MNXR62022_i, EC 3.1.1.61
   methanol + peptidyl-glutamate <-> a protein-L-glutamate--O5-methyl-ester + H2O  (intracellular)
   Genes: MetaCyc_GHVN_1687_MONOMER

84. MNXR24757_i, EC 1.5.8.3
   H2O + an oxidized electron-transfer flavoprotein + sarcosine <-> a reduced electron-transfer flavoprotein + glycine + formaldehyde  (intracellular)

85. MNXR36760_i, EC 1.3.8.5
   an oxidized electron-transfer flavoprotein + 2-methylbutanoyl-CoA <-> a reduced electron-transfer flavoprotein + 2-methylbut-2-enoyl-CoA  (intracellular)

86. MNXR20180_i, EC 1.3.8.1
   crotonoyl-CoA(4-) + a reduced electron-transfer flavoprotein <-> an oxidized electron-transfer flavoprotein + butanoyl-CoA  (intracellular)
   Genes: MetaCyc_GHVN_2422_MONOMER

87. MNXR61857_i, EC 1.3.8.-
   an oxidized electron-transfer flavoprotein + a 2,3,4-saturated fatty acyl CoA <-> a reduced electron-transfer flavoprotein + a trans-2-enoyl-CoA  (intracellular)

88. MNXR22911_i, EC 4.2.1.119
   H2O + a trans-2-enoyl-CoA <-> a (3R)-3-hydroxyacyl-CoA  (intracellular)
   Genes: MetaCyc_GHVN_217_MONOMER or MetaCyc_GHVN_240_MONOMER or MetaCyc_GHVN_922_MONOMER or MetaCyc_GHVN_1526_MONOMER or MetaCyc_GHVN_2285_MONOMER or MetaCyc_GHVN_2743_MONOMER or MetaCyc_GHVN_3495_MONOMER or MetaCyc_GHVN_4056_MONOMER or MetaCyc_GHVN_4576_MONOMER or MetaCyc_GHVN_4691_MONOMER

89. MNXR22956_i, EC 4.2.1.17
   a cis-2-enoyl-CoA + H2O <-> a (3R)-3-hydroxyacyl-CoA  (intracellular)
   Genes: MetaCyc_GHVN_217_MONOMER or MetaCyc_GHVN_240_MONOMER or MetaCyc_GHVN_922_MONOMER or MetaCyc_GHVN_1526_MONOMER or MetaCyc_GHVN_2285_MONOMER or MetaCyc_GHVN_2743_MONOMER or MetaCyc_GHVN_3495_MONOMER or MetaCyc_GHVN_4056_MONOMER or MetaCyc_GHVN_4576_MONOMER or MetaCyc_GHVN_4691_MONOMER or MetaCyc_GHVN_5987_MONOMER

90. MNXR20609_i, EC 5.1.2.3
   a (3R)-3-hydroxyacyl-CoA <-> a (3S)-3-hydroxyacyl-CoA  (intracellular)
   Genes: MetaCyc_GHVN_2280_MONOMER

91. MNXR61444_i, EC 1.1.1.211, 1.1.1.35
   H(+) + NADH(2-) + 3-oxo-fatty acyl-CoA(4-) <-> a (3S)-3-hydroxyacyl-CoA + NAD(+)  (intracellular)
   Genes: MetaCyc_GHVN_2280_MONOMER

92. MNXR20333_i, EC 4.2.1.17, 4.2.1.74
   H2O + a trans-2-enoyl-CoA <-> a (3S)-3-hydroxyacyl-CoA  (intracellular)
   Genes: MetaCyc_GHVN_217_MONOMER or MetaCyc_GHVN_240_MONOMER or MetaCyc_GHVN_922_MONOMER or MetaCyc_GHVN_1526_MONOMER or MetaCyc_GHVN_2285_MONOMER or MetaCyc_GHVN_2743_MONOMER or MetaCyc_GHVN_3495_MONOMER or MetaCyc_GHVN_4056_MONOMER or MetaCyc_GHVN_4576_MONOMER or MetaCyc_GHVN_4691_MONOMER or MetaCyc_GHVN_5987_MONOMER

93. L-Histidinol:NAD+ oxidoreductase (MNXR2968_i), EC 1.1.1.23
   3 H(+) + 2 NADH(2-) + L-histidine zwitterion <-> L-histidinol(1+) + H2O + 2 NAD(+)  (intracellular)
   Genes: ML5_3848 or MetaCyc_GHVN_3903_MONOMER

94. MNXR11142_i, EC 1.21.4.-, 1.21.4.1
   H(+) + NADH(2-) + D-proline zwitterion <-> 5-aminopentanoate + NAD(+)  (intracellular)

95. MNXR61443_i, EC 1.1.1.178
   H(+) + NADH(2-) + 2-methylacetoacetyl-CoA(4-) <-> 2-methyl-3-hydroxybutyryl-CoA + NAD(+)  (intracellular)

96. MNXR64201_i, EC 4.2.1.17
   H2O + 2-methylbut-2-enoyl-CoA <-> 2-methyl-3-hydroxybutyryl-CoA  (intracellular)
   Genes: MetaCyc_GHVN_217_MONOMER or MetaCyc_GHVN_240_MONOMER or MetaCyc_GHVN_922_MONOMER or MetaCyc_GHVN_1526_MONOMER or MetaCyc_GHVN_2285_MONOMER or MetaCyc_GHVN_2743_MONOMER or MetaCyc_GHVN_3495_MONOMER or MetaCyc_GHVN_4056_MONOMER or MetaCyc_GHVN_4576_MONOMER or MetaCyc_GHVN_4691_MONOMER or MetaCyc_GHVN_5987_MONOMER

97. (S)-3-methyl-2-oxopentanoate:NAD+ 2-oxidoreductase (CoA-methylbutanoylating) (MNXR32040_i), EC 1.2.1.-, 1.2.1.25
   CoA + (S)-3-methyl-2-oxovalerate + NAD(+) <-> NADH(2-) + CO(2) + 2-methylbutanoyl-CoA  (intracellular)
   Genes: MetaCyc_GHVN_5001_MONOMER

98. MNXR37192_i, EC 2.3.1.168
   2-methylbutanoyl-CoA + an [apo BCAA dehydrogenase E2 protein] N6-dihydrolipoyl-L-lysine <-> [lipoamide acyltransferase] N6-S-[2-methylbutanoyl]dihydrolipoyl-L-lysine + CoA  (intracellular)

99. MNXR20554_i, EC 1.2.4.4
   (S)-3-methyl-2-oxovalerate + an [apo BCAA dehydrogenase E2 protein] N6-lipoyl-L-lysine <-> [lipoamide acyltransferase] N6-S-[2-methylbutanoyl]dihydrolipoyl-L-lysine + CO(2)  (intracellular)

100. MNXR61463_i, EC 1.2.4.4
   H(+) + 3-methyl-2-oxobutanoate + an [apo BCAA dehydrogenase E2 protein] N6-lipoyl-L-lysine <-> an [apo BCAA dehydrogenase E2 protein] N6-S-[2-methylpropanoyl]dihydrolipoyl-L-lysine + CO(2)  (intracellular)

101. MNXR19382_i, EC 2.3.1.168
   isobutyryl-CoA + an [apo BCAA dehydrogenase E2 protein] N6-dihydrolipoyl-L-lysine <-> an [apo BCAA dehydrogenase E2 protein] N6-S-[2-methylpropanoyl]dihydrolipoyl-L-lysine + CoA  (intracellular)

102. 3-methyl-2-oxobutanoate:NAD+ oxidoreductase (CoA-mehtylpropanoylating) (MNXR3956_i), EC 1.2.1.25
   CoA + 3-methyl-2-oxobutanoate + NAD(+) <-> NADH(2-) + CO(2) + isobutyryl-CoA  (intracellular)
   Genes: MetaCyc_GHVN_3277_MONOMER

103. MNXR11510_i, EC 6.3.4.6
   2 H(+) + urea-1-carboxylate + ADP + phosphate <-> urea + CO(2) + H2O + ATP  (intracellular)

104. MNXR63793_i, EC 2.3.1.41
   H(+) + a hexanoyl-[acp] + malonyl-CoA <-> CoA + CO(2) + a 3-oxo-octanoyl-[acp]  (intracellular)
   Genes: MetaCyc_GHVN_846_MONOMER or MetaCyc_GHVN_3635_MONOMER or MetaCyc_GHVN_4459_MONOMER or MetaCyc_GHVN_4460_MONOMER or MetaCyc_GHVN_4579_MONOMER or MetaCyc_GHVN_4597_MONOMER or MetaCyc_GHVN_4731_MONOMER or MetaCyc_GHVN_4956_MONOMER or MetaCyc_GHVN_4957_MONOMER or MetaCyc_GHVN_4962_MONOMER or MetaCyc_GHVN_4965_MONOMER or MetaCyc_GHVN_5669_MONOMER or MetaCyc_GHVN_5809_MONOMER or MetaCyc_GHVN_5812_MONOMER or MetaCyc_GHVN_5908_MONOMER or MetaCyc_GHVN_5950_MONOMER or MetaCyc_GHVN_5951_MONOMER or MetaCyc_GHVN_5952_MONOMER or MetaCyc_GHVN_5954_MONOMER or MetaCyc_GHVN_5956_MONOMER or MetaCyc_GHVN_5957_MONOMER or MetaCyc_GHVN_5958_MONOMER or MetaCyc_GHVN_5960_MONOMER or MetaCyc_GHVN_5961_MONOMER or MetaCyc_GHVN_5965_MONOMER

105. MNXR37881_i, EC 2.3.1.41
   CO(2) + a 3-oxo-octanoyl-[acp] + holo-[acyl-carrier protein] <-> a malonyl-[acp] + a hexanoyl-[acp]  (intracellular)

106. MNXR37885_i, EC 2.3.1.41
   CO(2) + a 3-oxo-palmitoyl-[acp] + holo-[acyl-carrier protein] <-> a myristoyl-[acp] + a malonyl-[acp]  (intracellular)

107. MNXR63797_i, EC 2.3.1.41
   H(+) + a myristoyl-[acp] + malonyl-CoA <-> CoA + CO(2) + a 3-oxo-palmitoyl-[acp]  (intracellular)
   Genes: MetaCyc_GHVN_846_MONOMER or MetaCyc_GHVN_3635_MONOMER or MetaCyc_GHVN_4459_MONOMER or MetaCyc_GHVN_4460_MONOMER or MetaCyc_GHVN_4579_MONOMER or MetaCyc_GHVN_4597_MONOMER or MetaCyc_GHVN_4731_MONOMER or MetaCyc_GHVN_4956_MONOMER or MetaCyc_GHVN_4957_MONOMER or MetaCyc_GHVN_4962_MONOMER or MetaCyc_GHVN_4965_MONOMER or MetaCyc_GHVN_5669_MONOMER or MetaCyc_GHVN_5809_MONOMER or MetaCyc_GHVN_5812_MONOMER or MetaCyc_GHVN_5908_MONOMER or MetaCyc_GHVN_5950_MONOMER or MetaCyc_GHVN_5951_MONOMER or MetaCyc_GHVN_5952_MONOMER or MetaCyc_GHVN_5954_MONOMER or MetaCyc_GHVN_5956_MONOMER or MetaCyc_GHVN_5957_MONOMER or MetaCyc_GHVN_5958_MONOMER or MetaCyc_GHVN_5960_MONOMER or MetaCyc_GHVN_5961_MONOMER or MetaCyc_GHVN_5965_MONOMER

108. MNXR23882_i, EC 1.1.1.100
   H(+) + NADPH + a 3-oxo-palmitoyl-[acp] <-> an (R)-3-hydroxypalmitoyl-[acp] + NADP(+)  (intracellular)
   Genes: MetaCyc_GHVN_4118_MONOMER

109. MNXR20008_i, EC 4.2.1.59
   H2O + a trans hexadecenoyl-[acp] <-> an (R)-3-hydroxypalmitoyl-[acp]  (intracellular)

110. MNXR64040_i, EC 1.1.1.100
   H(+) + a cis,cis-delta7,19-3-oxo-C38:2-[acp] + NADPH <-> a cis,cis-delta7,19-3-hydroxyC38:2-[acp] + NADP(+)  (intracellular)
   Genes: MetaCyc_GHVN_4118_MONOMER

111. MNXR62581_i, EC 1.6.5.2
   H(+) + plastoquinone-9 + NADPH <-> plastoquinol-9 + NADP(+)  (intracellular)
   Genes: MetaCyc_GHVN_6186_MONOMER

112. MNXR22015_i, EC 1.3.5.5
   plastoquinol-9 + 9,9',15-tri-cis-zeta-carotene <-> plastoquinone-9 + 15,9'-di-cis-phytofluene  (intracellular)
   Genes: MetaCyc_GHVN_234_MONOMER or MetaCyc_GHVN_3855_MONOMER

113. MNXR22014_i, EC 1.3.5.5
   plastoquinol-9 + 15,9'-di-cis-phytofluene <-> plastoquinone-9 + 15-cis-phytoene  (intracellular)
   Genes: MetaCyc_GHVN_234_MONOMER or MetaCyc_GHVN_3855_MONOMER

114. MNXR21412_i, EC 1.3.5.5
   2 plastoquinol-9 + 9,9',15-tri-cis-zeta-carotene <-> 2 plastoquinone-9 + 15-cis-phytoene  (intracellular)
   Genes: MetaCyc_GHVN_234_MONOMER or MetaCyc_GHVN_3855_MONOMER

115. MNXR26753_i, EC 1.10.3.9
   2 plastoquinol-9 + dioxygen <-> 2 plastoquinone-9 + 2 H2O + 4 hnu  (intracellular)
   Genes: MetaCyc_GHVN_378_MONOMER or MetaCyc_GHVN_387_MONOMER or MetaCyc_GHVN_689_MONOMER or MetaCyc_GHVN_916_MONOMER or MetaCyc_GHVN_4276_MONOMER

116. MNXR62927_i, EC 2.5.1.32
   2 trans,trans,cis-Geranylgeranyl diphosphate <-> 2 diphosphate(3-) + 15-cis-phytoene  (intracellular)
   Genes: MetaCyc_GHVN_236_MONOMER

117. MNXR36946_i, EC 3.6.1.19
   H2O + ribonucleoside triphosphate <-> H(+) + diphosphate(3-) + a nucleoside monophosphate  (intracellular)
   Genes: MetaCyc_GHVN_1444_MONOMER or MetaCyc_GHVN_5397_MONOMER